MapMan bin: Amino acid metabolism > amino acid degradation > branched-chain amino acids > valine > 3-hydroxyisobutyrate dehydrogenase (HDH)
Species: Physcomitrium patens
Database: MapMan bin assignment (MapMan store resource 542)
Identifier: 4.6.7.6.1
Parent bin: Amino acid metabolism > amino acid degradation > branched-chain amino acids > valine

Genes assigned to this bin (1):
- pp3c3_17080v3.1
